Organism: Halococcus morrhuae DSM 1307
Category: Metabolic
Propagated by homology from PW002042

Summary:
Diacetylchitobiose (also known as N,N'-diacetylchitobiose and chitobiose) is a sole source of carbon for E.coli. PTS system mannitol-specific EIICBA component facilitates the imports of diacetylchitobiose as well as the phosphorylation to diacetylchitobiose 6'-phosphate. Later on, diacetylchitobiose 6'-phosphate is hydrolyzed to N-monoacetylchitobiose 6'-phosphate, which also produce acetic acid. N-monoacetylchitobiose 6'-phosphate undergoes further hydrolyzation to form N-Acetyl-D-Glucosamine 6-Phosphate and glucosamine by monoacetylchitobiose-6-phosphate hydrolase.

Genes in the diagram:
C448_07859, C448_00572, C448_09872, C448_06138

Compounds and other labels in the diagram:
Acetic acid; Diacetylchitobiose; Diacetylchitobiose-6-phosphate; Glucosamine; N'-monoacetylchitobiose-6'-phosphate; N-Acetyl-D-Glucosamine 6-Phosphate; Water

Pathway: Chitobiose Degradation (PW493132)